Protein glycosylation in Myceligenerans xiligouense

Class: Protein modification. Proteins placed by automatic annotation (unreviewed entries).

Other members. Genes: EDD34_0515 (A0A3N4YGJ9)
